Organism: Solanum tuberosum
Source: MapMan bin assignment (Mercator4 v7, UniTato)

Genes assigned to this bin (1):
- Soltu.DM.01G035670

MapMan bin: 10 > 1 > 2 > 2 > 3
Identifier: 10.1.2.2.3
Parent bin: Phytohormone action > abscisic acid > perception and signalling > signal transduction
